Organism: Oryza meridionalis. Proteins placed by automatic annotation (unreviewed entries).

Member: zeaxanthin epoxidase (EC 1.14.15.21). Genes: OMERI04G12860 (A0A0E0DEX2)
  all-trans-zeaxanthin + 4 reduced [2Fe-2S]-[ferredoxin] + 2 O2 + 4 H(+) = all-trans-violaxanthin + 4 oxidized [2Fe-2S]-[ferredoxin] + 2 H2O [RHEA:32443]

Pathway: abscisate biosynthesis (plant hormone biosynthesis) in Oryza meridionalis.
